EMBL GEMs Arenibacter algicola SMS7: Aromatic Compounds Degradation, B Ketoadipate pathway
Organism: Arenibacter algicola SMS7
4 reactions and 1 gene.
The model file names no subsystems; reactions are grouped by the subsystem or pathway that their identifiers have in BiGG, VMH, KEGG or MetaCyc, so a group may be only a fragment of its pathway.

- 4-Hydroxybenzoate + H+ + Nicotinamide adenine dinucleotide phosphate - reduced + O2 -> H2O + Nicotinamide adenine dinucleotide phosphate + 3,4-Dihydroxybenzoate in the cytosol. 4 hydroxybenzoate NADPHoxygen oxidoreductase  3 hydroxylating (EC 1.14.13.33), no gene assigned.
- O2 + 3,4-Dihydroxybenzoate -> 2 H+ + Cis,cis-Butadiene-1,2,4-tricarboxylate in the cytosol. Protocatechuate 3 4 dioxygenase (EC 1.13.11.3), no gene assigned.
- H+ + Cis,cis-Butadiene-1,2,4-tricarboxylate -> 4-Carboxymuconolactone in the cytosol. MUCCY kt (EC 5.5.1.2), no gene assigned.
- H2O + 5-Oxo-4,5-dihydrofuran-2-acetate -> H+ + 3-Oxoadipate in the cytosol. 3-oxoadipate enol-lactone hydrolase (EC 3.1.1.24), encoded by WP_093980316.1.